Glycolysis in Tistlia consotensis USBA 355
Subsystem of EMBL GEMs Tistlia consotensis USBA 355, a genome-scale metabolic model of Tistlia consotensis USBA 355. It holds 3 reactions and 4 genes.
The model file names no subsystems; reactions are grouped by the subsystem or pathway that their identifiers have in BiGG, VMH, KEGG or MetaCyc, so a group may be only a fragment of its pathway.

1. Dehydrogluconokinase, EC 2.7.1.13
   ATP + 2 H+ + 2-Dehydro-D-gluconate → ADP + 6-Phospho-2-dehydro-D-gluconate  (cytosol)
   Genes: WP_085123750.1

2. Phosphogluconate 2 dehydrogenase, EC 1.1.1.43
   Nicotinamide adenine dinucleotide phosphate - reduced + 6-Phospho-2-dehydro-D-gluconate ⇌ 6-Phospho-D-gluconate + 2 H+ + Nicotinamide adenine dinucleotide phosphate  (cytosol)
   Genes: WP_085121767.1

3. GADktpp, EC 1.1.99.3
   Flavin adenine dinucleotide oxidized [cytosol] + D-Gluconate [periplasm] ⇌ Flavin adenine dinucleotide reduced [cytosol] + 2-Dehydro-D-gluconate [periplasm]
   Genes: WP_085125541.1 and WP_085125871.1